Pathway: Mismatch repair - Oncorhynchus clarkii lewisi (westslope cutthroat trout)
KEGG pathway ocla03430
Organism: Oncorhynchus clarkii lewisi (westslope cutthroat trout) (Eukaryotes > Animals > Fishes > other Teleostei)
Projected from a reference pathway through KEGG orthologs, so not all of it need apply to this organism.
Class: Genetic Information Processing > Replication and repair

Genes:
- 139402171: DNA polymerase delta catalytic subunit-like [K02327; EC 2.7.7.7]
- 139402182: DNA polymerase delta catalytic subunit-like [K02327; EC 2.7.7.7]
- 139421604: DNA polymerase delta catalytic subunit-like [K02327; EC 2.7.7.7]
- pold2 (139390143): DNA polymerase delta subunit 2 [K02328]
- pold3 (139418589): DNA polymerase delta subunit 3 [K03504]
- pold4 (139374868): DNA polymerase delta subunit 4 [K03505]
- mlh1 (139409346): DNA mismatch repair protein MLH1 [K08734]
- msh2 (139375603): DNA mismatch repair protein MSH2 [K08735]
- msh3 (139411217): DNA mismatch repair protein MSH3 [K08736]
- msh6 (139376873): DNA mismatch repair protein MSH6 [K08737]
- mlh3 (139383285): DNA mismatch repair protein MLH3 [K08739]
- exo1 (139417051): exonuclease 1 [K10746; EC 3.1.-.-]
- lig1 (139387236): DNA ligase 1 [K10747; EC 6.5.1.1, 6.5.1.6, 6.5.1.7]
- 139374571: replication factor C subunit 1-like [K10754]
- 139419155: replication factor C subunit 1-like [K10754]
- 139406629: replication factor C subunit 4-like isoform X1 [K10755]
- 139409288: replication factor C subunit 4-like isoform X1 [K10755]
- pms2 (139376748): DNA mismatch repair protein PMS2 [K10858]
